tRNA modification in Anaerobacillus isosaccharinicus NB2006

Genome GCF_001866075.3 (Bacilli); 42 of 67 orthologous groups present.

- DusA, tRNA-dihydrouridine synthase (COG0042; EC 1.3.1.91): AWH56_RS03705 (WP_071318706.1, 329 aa), AWH56_RS07725 (WP_182080336.1, 330 aa)
  (1) 5,6-dihydrouridine(20) in tRNA + NADP(+) = uridine(20) in tRNA + NADPH + H(+). (2) 5,6-dihydrouridine(20) in tRNA + NAD(+) = uridine(20) in tRNA + NADH + H(+)
- MiaA, tRNA A37 N6-isopentenylltransferase MiaA (COG0324; EC 2.5.1.75): AWH56_RS17760 (WP_071316297.1, 308 aa)
  adenosine(37) in tRNA + dimethylallyl diphosphate = N(6)-dimethylallyladenosine(37) in tRNA + diphosphate
- MiaB, tRNA A37 methylthiotransferase MiaB (COG0621; EC 2.8.4.3): AWH56_RS00400 (WP_071317392.1, 447 aa), AWH56_RS17725 (WP_071316290.1, 514 aa)
  N(6)-dimethylallyladenosine(37) in tRNA + (sulfur carrier)-SH + AH2 + 2 S-adenosyl-L-methionine = 2-methylsulfanyl-N(6)-dimethylallyladenosine(37) in tRNA + (sulfur carrier)-H + 5'-deoxyadenosine + L-methionine + A + S-adenosyl-L-homocysteine + 2 H(+)
- TsaB, tRNA A37 threonylcarbamoyladenosine modification protein TsaB (COG1214): AWH56_RS09665 (WP_071315851.1, 233 aa)
- TsaC, tRNA A37 threonylcarbamoyladenosine synthetase subunit TsaC/SUA5/YrdC (COG0009; EC 2.7.7.87): AWH56_RS06370 (WP_071319040.1, 345 aa)
  L-threonine + hydrogencarbonate + ATP = L-threonylcarbamoyladenylate + diphosphate + H2O
- TsaD, tRNA A37 threonylcarbamoyltransferase TsaD (COG0533; EC 2.3.1.234): AWH56_RS09675 (WP_071315849.1, 337 aa)
  L-threonylcarbamoyladenylate + adenosine(37) in tRNA = N(6)-L-threonylcarbamoyladenosine(37) in tRNA + AMP + H(+)
- TcdA, tRNA A37 threonylcarbamoyladenosine dehydratase (COG1179): AWH56_RS00970 (WP_071317969.1, 253 aa), AWH56_RS03795 (WP_071318211.1, 590 aa)
- Trm11, tRNA G10 N-methylase Trm11 (COG1041; EC 2.1.1.214): AWH56_RS24550 (WP_083388598.1, 290 aa)
  guanosine(10) in tRNA + S-adenosyl-L-methionine = N(2)-methylguanosine(10) in tRNA + S-adenosyl-L-homocysteine + H(+)
- TrmB, tRNA G46 N7-methylase TrmB (COG0220; EC 2.1.1.33): AWH56_RS13755 (WP_071319584.1, 212 aa)
  guanosine(46) in tRNA + S-adenosyl-L-methionine = N(7)-methylguanosine(46) in tRNA + S-adenosyl-L-homocysteine
- TrmD, tRNA G37 N-methylase TrmD (COG0336; EC 2.1.1.228): AWH56_RS17185 (WP_071318666.1, 245 aa)
  guanosine(37) in tRNA + S-adenosyl-L-methionine = N(1)-methylguanosine(37) in tRNA + S-adenosyl-L-homocysteine + H(+)
- MnmA, tRNA U34 2-thiouridine synthase MnmA/TrmU, contains the PP-loop ATPase domain (COG0482; EC 2.8.1.13): AWH56_RS00920 (WP_071317959.1, 368 aa)
  S-sulfanyl-L-cysteinyl-[protein] + uridine(34) in tRNA + AH2 + ATP = 2-thiouridine(34) in tRNA + L-cysteinyl-[protein] + A + AMP + diphosphate + H(+)
- MnmE, tRNA U34 5-carboxymethylaminomethyl modifying GTPase MnmE/TrmE (COG0486): AWH56_RS07105 (WP_071315353.1, 458 aa), AWH56_RS19375 (WP_071318794.1, 1194 aa)
- MnmG, tRNA U34 5-carboxymethylaminomethyl modifying enzyme MnmG/GidA (COG0445): AWH56_RS07100 (WP_071315354.1, 634 aa)
- PcnB, tRNA nucleotidyltransferase/poly(A) polymerase (COG0617; EC 2.7.7.72): AWH56_RS00625 (WP_071317437.1, 865 aa), AWH56_RS24735 (WP_071319368.1, 385 aa)
  a tRNA precursor + 2 CTP + ATP = a tRNA with a 3' CCA end + 3 diphosphate
- QueA, S-adenosylmethionine:tRNA-ribosyltransferase-isomerase (queuine synthetase) (COG0809; EC 2.4.99.17): AWH56_RS01095 (WP_071319523.1, 342 aa)
  7-aminomethyl-7-carbaguanosine(34) in tRNA + S-adenosyl-L-methionine = epoxyqueuosine(34) in tRNA + adenine + L-methionine + 2 H(+)
- QueC, 7-cyano-7-deazaguanine synthase (queuosine biosynthesis) (COG0603; EC 6.3.4.20): AWH56_RS07000 (WP_182080394.1, 225 aa)
  7-carboxy-7-carbaguanine + NH4(+) + 2 ATP = 7-cyano-7-carbaguanine + 2 AMP + 2 diphosphate + 2 H(+)
- QueD, 6-pyruvoyl-tetrahydropterin synthase (COG0720; EC 4.1.2.50): AWH56_RS06995 (WP_071315374.1, 162 aa)
  7,8-dihydroneopterin 3'-triphosphate + H2O = 6-carboxy-5,6,7,8-tetrahydropterin + triphosphate + acetaldehyde + 2 H(+)
- QueE, 7-carboxy-7-deazaguanine synthase NrdG/QueE (COG0602; EC:4.3.99.3): AWH56_RS06990 (WP_071315375.1, 241 aa)
  6-carboxy-5,6,7,8-tetrahydropterin + H(+) = 7-carboxy-7-carbaguanine + NH4(+)
- QueFC, NADPH-dependent 7-cyano-7-deazaguanine reductase QueF, C-terminal domain (COG0780; EC 1.7.1.13): AWH56_RS06985 (WP_071315376.1, 163 aa)
  7-aminomethyl-7-carbaguanine + 2 NADP(+) = 7-cyano-7-carbaguanine + 2 NADPH + 3 H(+)
- QueG, Epoxyqueuosine reductase QueG (queuosine biosynthesis) (COG1600; EC 1.17.99.6): AWH56_RS03010 (WP_071318830.1, 380 aa), AWH56_RS24335 (WP_071318164.1, 185 aa)
  epoxyqueuosine(34) in tRNA + AH2 = queuosine(34) in tRNA + A + H2O
- SelU, tRNA 2-selenouridine synthase SelU, contains rhodanese domain (COG2603; EC 2.5.1.-): AWH56_RS17835 (WP_083388499.1, 363 aa)
- SpoU, tRNA G18 (ribose-2'-O)-methylase SpoU (COG0566; EC 2.1.1.34): AWH56_RS07905 (WP_071315252.1, 249 aa), AWH56_RS14465 (WP_071315694.1, 253 aa)
  guanosine(18) in tRNA + S-adenosyl-L-methionine = 2'-O-methylguanosine(18) in tRNA + S-adenosyl-L-homocysteine + H(+)
- TadA, tRNA(Arg) A34 adenosine deaminase TadA (COG0590; EC 3.5.4.33): AWH56_RS07390 (WP_274598812.1, 153 aa)
  adenosine(34) in tRNA + H2O + H(+) = inosine(34) in tRNA + NH4(+)
- RluF, tRNA(Tyr)-35 pseudouridylate synthase RluF (COG1187): AWH56_RS01705 (WP_182080599.1, 235 aa), AWH56_RS13650 (WP_071319564.1, 238 aa), AWH56_RS22885 (WP_071317624.1, 229 aa), AWH56_RS25285 (WP_071316876.1, 243 aa)
- Tgt, Queuine/archaeosine tRNA-ribosyltransferase (COG0343; EC 2.4.2.29): AWH56_RS01090 (WP_071319524.1, 379 aa)
  7-aminomethyl-7-carbaguanine + guanosine(34) in tRNA = 7-aminomethyl-7-carbaguanosine(34) in tRNA + guanine
- TilS, tRNA(Ile)-lysidine synthase TilS/MesJ or tRNA-C32 2-thiocytidine synthase TtcA (COG0037; EC 6.3.4.19;EC 2.8.1.-): AWH56_RS07660 (WP_194269203.1, 465 aa)
  cytidine(34) in tRNA(Ile2) + L-lysine + ATP = lysidine(34) in tRNA(Ile2) + AMP + diphosphate + H(+)
- TmcAL, tRNA(Met) C34-N4-acetylcytidine synthase TmcAL (COG1323; EC 6.3.4.-): AWH56_RS16710 (WP_071316560.1, 403 aa)
- Trm4, tRNA-C34 or C48 C5-methylase Trm4/Trm9 (COG0144; EC:2.1.1.229;EC 2.1.1.-): AWH56_RS17030 (WP_071318696.1, 448 aa)
  5-(carboxymethyl)uridine(34) in tRNA + S-adenosyl-L-methionine = 5-(2-methoxy-2-oxoethyl)uridine(34) in tRNA + S-adenosyl-L-homocysteine
- TrmA, tRNA/tmRNA/rRNA uracil-C5-methylase, TrmA/RlmC/RlmD family (COG2265; EC 2.1.1.35;EC 2.1.1.189;EC 2.1.1.190): AWH56_RS10050 (WP_071318765.1, 460 aa), AWH56_RS10515 (WP_071318481.1, 462 aa)
  uridine(54) in tRNA + S-adenosyl-L-methionine = 5-methyluridine(54) in tRNA + S-adenosyl-L-homocysteine + H(+); uridine(747) in 23S rRNA + S-adenosyl-L-methionine = 5-methyluridine(747) in 23S rRNA + S-adenosyl-L-homocysteine + H(+); uridine(1939) in 23S rRNA + S-adenosyl-L-methionine = 5-methyluridine(1939) in 23S rRNA + S-adenosyl-L-homocysteine + H(+)
- TrmFO, Folate-dependent tRNA-U54 methylase TrmFO/GidA (COG1206; EC 2.1.1.74): AWH56_RS17250 (WP_071318654.1, 435 aa)
  (1) uridine(54) in tRNA + (6R)-5,10-methylene-5,6,7,8-tetrahydrofolate + NADH + H(+) = 5-methyluridine(54) in tRNA + (6S)-5,6,7,8-tetrahydrofolate + NAD(+). (2) uridine(54) in tRNA + (6R)-5,10-methylene-5,6,7,8-tetrahydrofolate + NADPH + H(+) = 5-methyluridine(54) in tRNA + (6S)-5,6,7,8-tetrahydrofolate + NADP(+)
- Dcm, tRNA-C38 C5-methylase DNMT2/TRDMT1 (COG0270; EC 2.1.1.204): AWH56_RS08910 (WP_071319126.1, 466 aa), AWH56_RS26985 (WP_274598843.1, 101 aa)
  cytidine(38) in tRNA + S-adenosyl-L-methionine = 5-methylcytidine(38) in tRNA + S-adenosyl-L-homocysteine + H(+)
- CmoB, tRNA-U34 carboxymethyltransferase CmoB (COG0500; EC 2.5.1.-): AWH56_RS03615 (WP_071318185.1, 202 aa)
- CmoM, tRNA-U34 5-carboxymethoxyuridine methylase CmoM (COG2227; EC:2.1.1.-): AWH56_RS00505 (WP_071317413.1, 247 aa), AWH56_RS02290 (WP_071317638.1, 238 aa), AWH56_RS09215 (WP_169824289.1, 205 aa), AWH56_RS11575 (WP_274598848.1, 218 aa), AWH56_RS11610 (WP_238938009.1, 260 aa), AWH56_RS15890 (WP_071316448.1, 196 aa), AWH56_RS18805 (WP_071318868.1, 260 aa), AWH56_RS19775 (WP_071319220.1, 189 aa)
- TapT, tRNA-U47 aminocarboxypropyltransferase TapT (COG1187; EC:2.5.1.25): AWH56_RS01705 (WP_182080599.1, 235 aa), AWH56_RS13650 (WP_071319564.1, 238 aa), AWH56_RS22885 (WP_071317624.1, 229 aa), AWH56_RS25285 (WP_071316876.1, 243 aa)
  a uridine in tRNA + S-adenosyl-L-methionine = a 3-[(3S)-3-amino-3-carboxypropyl]uridine in tRNA + S-methyl-5'-thioadenosine + H(+)
- TrmK, tRNA-A22 N1-methylase (COG2384; EC 2.1.1.217): AWH56_RS00275 (WP_071317370.1, 235 aa)
  adenosine(22) in tRNA + S-adenosyl-L-methionine = N(1)-methyladenosine(22) in tRNA + S-adenosyl-L-homocysteine + H(+)
- TrmL, tRNA(Leu) C34 or U34 (ribose-2'-O)-methylase TrmL, contains SPOUT domain (COG0219; EC 2.1.1.207): AWH56_RS02995 (WP_071318833.1, 157 aa)
  (1) cytidine(34) in tRNA + S-adenosyl-L-methionine = 2'-O-methylcytidine(34) in tRNA + S-adenosyl-L-homocysteine + H(+). (2) 5-carboxymethylaminomethyluridine(34) in tRNA(Leu) + S-adenosyl-L-methionine = 5-carboxymethylaminomethyl-2'-O-methyluridine(34) in tRNA(Leu) + S-adenosyl-L-homocysteine + H(+)
- TrmN6, tRNA1(Val) A37 N6-methylase TrmN6 (COG4123; EC 2.1.1.223): AWH56_RS07485 (WP_182080382.1, 245 aa)
  adenosine(37) in tRNA1(Val) + S-adenosyl-L-methionine = N(6)-methyladenosine(37) in tRNA1(Val) + S-adenosyl-L-homocysteine + H(+)
- TrmO, tRNA (Thr-GGU) A37 N6-methylase (COG1720; EC 2.1.1.-): AWH56_RS19720 (WP_071319229.1, 152 aa)
- TrmR, tRNA 5-hydroxyU34 O-methylase TrmR/YrrM (COG4122; EC 2.1.1.-): AWH56_RS00860 (WP_071317947.1, 212 aa)
- Trm14, tRNA-G6 N2-methylase Trm14 (COG0116; EC 2.1.1.256): AWH56_RS19420 (WP_071318800.1, 378 aa)
  guanosine(6) in tRNA + S-adenosyl-L-methionine = N(2)-methylguanosine(6) in tRNA + S-adenosyl-L-homocysteine + H(+)
- TruA, tRNA-U38,U39,U40 pseudouridine synthase TruA (COG0101; EC 5.4.99.12): AWH56_RS08170 (WP_071315300.1, 247 aa), AWH56_RS10060 (WP_071318764.1, 245 aa)
  uridine(38/39/40) in tRNA = pseudouridine(38/39/40) in tRNA
- TruB, tRNA-U55 pseudouridine synthase TruB (COG0130; EC 5.4.99.25): AWH56_RS17560 (WP_071316261.1, 307 aa)
  uridine(55) in tRNA = pseudouridine(55) in tRNA
Not found in this genome: MiaE (COG4445), TsaE (COG0802), Bud32 (COG3642), Pcc1 (COG2892), MnmC (COG4121), CCA1 (COG1746), Cgi121 (COG1617), Gcd14 (COG2519), Pus10 (COG1258), SEN2 (COG1676), Tan1 (COG1818), Thg1 (COG4021), TiaS (COG1571), TmcA (COG1444), Trl1 (COG5324), Trm5 (COG2520), Trm7 (COG0293), TrmJ (COG0565), TrmY (COG1901), Trm1 (COG1867), Trm10 (COG2419), TruD (COG0585), Tyw1 (COG0731), Tyw3 (COG1590),  (COG2117)
